# RNA processing > RNA 3'-end processing > mRNA polyadenylation > poly(A) RNA polymerase activity

Organism: Beta vulgaris
Source: MapMan bin assignment (PLAZA 5.0)

RNA processing > RNA 3'-end processing > mRNA polyadenylation > poly(A) RNA polymerase activity > poly(A) RNA polymerase (5):
EL10Ac2g03972, EL10Ac3g05543, EL10Ac3g05918, EL10Ac3g07265, EL10Ac9g21197

RNA processing > RNA 3'-end processing > mRNA polyadenylation > poly(A) RNA polymerase activity > poly(A) RNA polymerase regulatory protein (3):
EL10Ac5g12572, EL10Ac6g15138, EL10Ac9g21506

Identifier: 16.3.1.1
Parent bin: RNA processing > RNA 3'-end processing > mRNA polyadenylation
Child terms with annotated genes: RNA processing > RNA 3'-end processing > mRNA polyadenylation > poly(A) RNA polymerase activity > poly(A) RNA polymerase (5); RNA processing > RNA 3'-end processing > mRNA polyadenylation > poly(A) RNA polymerase activity > poly(A) RNA polymerase regulatory protein (3)
